One subsystem of EMBL GEMs Aliiglaciecola lipolytica E3, a genome-scale metabolic model of Aliiglaciecola lipolytica E3: 7 reactions and 10 genes.
The model file names no subsystems; reactions are grouped by the subsystem or pathway that their identifiers have in BiGG, VMH, KEGG or MetaCyc, so a group may be only a fragment of its pathway.

reaction | equation | compartment | EC | gene rule | PMID
Acetyl-CoA synthetase | Acetate + ATP + CoA => Acetyl-CoA + AMP + Diphosphate | cytosol | 6.2.1.1 | WP_008842949.1 or WP_008845584.1 | -
Acetaldehyde dehydrogenase (acetylating) | Acetaldehyde + CoA + NAD+ <=> Acetyl-CoA + H+ + NADH | cytosol | 1.2.1.10 | WP_008843810.1 | -
Alcohol dehydrogenase (ethanol) | Ethanol + NAD+ <=> Acetaldehyde + H+ + NADH | cytosol | 1.1.1.71 | WP_008843107.1 or WP_008843112.1 or WP_008845247.1 | -
D-Lactaldehyde NAD+ oxidoreductase (glutathione-formylating) | Reduced glutathione + D-Lactaldehyde + NAD+ <=> H+ + (R)-S-Lactoylglutathione + NADH | cytosol | - | WP_008843107.1 | -
D-lactate dehydrogenase | D-Lactate + NAD+ <=> H+ + NADH + Pyruvate | cytosol | 1.1.1.28 | WP_008844133.1 | -
Sodium transport out via ABC system | ATP [cytosol] + H2O [cytosol] + Sodium [cytosol] => ADP [cytosol] + H+ [cytosol] + Phosphate [cytosol] + Sodium [extracellular space] | several | 3.6.3.15, 3.6.3.7 | WP_008843336.1 and WP_008843337.1 | -
Oxaloacetate decarboxylase | H+ + Oxaloacetate => CO2 + Pyruvate | cytosol | 4.1.1.3 | WP_008844380.1 | -

Subsystem: Pyruvate metabolism